EMBL GEMs Wenxinia marina DSM 24838: Alanine and Aspartate Metabolism
Organism: Wenxinia marina DSM 24838
6 reactions and 9 genes.
The model file names no subsystems; reactions are grouped by the subsystem or pathway that their identifiers have in BiGG, VMH, KEGG or MetaCyc, so a group may be only a fragment of its pathway.

1. Alanine racemase (ALAR), EC 5.1.1.1
   L-Alanine <=> D-Alanine  (cytosol)
   Genes: WP_018303875.1

2. L-alanine transaminase (ALATA_L), EC 2.6.1.2
   2-Oxoglutarate + L-Alanine <=> L-Glutamate + Pyruvate  (cytosol)
   Genes: WP_018301703.1

3. Aspartate transaminase (ASPTA), EC 2.6.1.1
   2-Oxoglutarate + L-Aspartate <=> L-Glutamate + Oxaloacetate  (cytosol)
   Genes: WP_018301068.1 or WP_018301551.1 or WP_018302014.1 or WP_018303454.1 or WP_018304337.1

4. L-asparaginase (ASNN), EC 3.5.1.38
   L-Asparagine + H2O => L-Aspartate + Ammonium  (cytosol)
   Genes: WP_018304339.1

5. L-aspartate oxidase (ASPO1), EC 1.4.3.2
   L-Aspartate + H2O + O2 => Hydrogen peroxide + Ammonium + Oxaloacetate  (cytosol)
   Genes: WP_018303758.1

6. L-asparaginase (ASNNpp), EC 3.5.1.38
   L-Asparagine + H2O => L-Aspartate + Ammonium  (periplasm)
   Genes: WP_018304339.1

Genes: WP_018303875.1, WP_018301703.1, WP_018304339.1, WP_018303758.1, WP_018301068.1, WP_018301551.1, WP_018302014.1, WP_018303454.1, WP_018304337.1